# Mycobacterium florentinum JCM 14740

Carbohydrate-active enzymes of this genome, by CAZy family (locus or protein name [GenBank protein]).
Taxonomy ID: 292462
Lineage: cellular organisms; Bacteria; Bacillati; Actinomycetota; Actinomycetes; Mycobacteriales; Mycobacteriaceae; Mycobacterium; Mycobacterium simiae complex
Glycoside Hydrolases (GH) in 37 proteins; GlycosylTransferases (GT) in 61 proteins; Carbohydrate Esterases (CE) in 20 proteins; Carbohydrate-Binding Modules (CBM) in 6 proteins

GH3
  MFLOJ_24270 [BBX78640.1]
  MFLOJ_30660 (fragment) [BBX79279.1]
  MFLOJ_31410 (BglS) [BBX79354.1]
GH5
  MFLOJ_37920 [BBX80005.1]
GH6
  MFLOJ_34420 (Cela1) [BBX79655.1]
GH13
  MFLOJ_52090 (AglA) [BBX81422.1]
  MFLOJ_32550 (TreS) [BBX79468.1]
  MFLOJ_50240 (GlgE) [BBX81237.1]
  MFLOJ_05820 [BBX76795.1]
  MFLOJ_10220 (TreY) [BBX77235.1]
GH15
  MFLOJ_53060 [BBX81519.1]
GH16
  MFLOJ_29870 [BBX79200.1]
  MFLOJ_29880 [BBX79201.1]
  MFLOJ_04460 [BBX76659.1]
GH38
  MFLOJ_26150 [BBX78828.1]
GH57
  MFLOJ_17590 [BBX77972.1]
GH65
  MFLOJ_23430 [BBX78556.1]
GH76
  MFLOJ_17970 [BBX78010.1]
  MFLOJ_29120 [BBX79125.1]
GH77
  MFLOJ_06870 (MalQ) [BBX76900.1]
GH92
  MFLOJ_26480 [BBX78861.1]
GH176
  MFLOJ_01870 [BBX76400.1]
GH178
  MFLOJ_04370 [BBX76650.1]
GH183
  MFLOJ_44850 [BBX80698.1]
  MFLOJ_38970 [BBX80110.1]
GHnc
  MFLOJ_05580 (fragment) [BBX76771.1]
  MFLOJ_52280 [BBX81441.1]
  MFLOJ_48930 [BBX81106.1]
  MFLOJ_57890 [BBX82002.1]
  MFLOJ_46800 (LpqU) [BBX80893.1]
  MFLOJ_51480 [BBX81361.1]
  MFLOJ_03930 [BBX76606.1]
  MFLOJ_04300 [BBX76643.1]
GT1
  MFLOJ_37910 [BBX80004.1]
  MFLOJ_46480 (fragment) [BBX80861.1]
  MFLOJ_58030 (fragment) [BBX82016.1]
  MFLOJ_46490 [BBX80862.1]
  MFLOJ_14760 [BBX77689.1]
  MFLOJ_10870 [BBX77300.1]
  MFLOJ_04210 [BBX76634.1]
  MFLOJ_14510 [BBX77664.1]
  MFLOJ_10880 [BBX77301.1]
  MFLOJ_10840 [BBX77297.1]
  MFLOJ_13790 [BBX77592.1]
GT2
  MFLOJ_39940 (fragment) [BBX80207.1]
  MFLOJ_36440 [BBX79857.1]
  MFLOJ_02860 (fragment) [BBX76499.1]
  MFLOJ_10540 [BBX77267.1]
  MFLOJ_10650 [BBX77278.1]
  MFLOJ_39880 [BBX80201.1]
  MFLOJ_22120 (WbbL) [BBX78425.1]
  MFLOJ_10750 [BBX77288.1]
  MFLOJ_25770 [BBX78790.1]
  MFLOJ_27120 [BBX78925.1]
  MFLOJ_36780 [BBX79891.1]
GT4
  MFLOJ_01880 [BBX76401.1]
  MFLOJ_13770 [BBX77590.1]
  MFLOJ_13100 (PimA) [BBX77523.1]
  MFLOJ_27670 (MshA) [BBX78980.1]
  MFLOJ_30910 [BBX79304.1]
  MFLOJ_17600 [BBX77973.1]
  MFLOJ_58620 [BBX82075.1]
  MFLOJ_01340 [BBX76347.1]
  MFLOJ_46430 [BBX80856.1]
  MFLOJ_48800 [BBX81093.1]
  MFLOJ_08390 (fragment) [BBX77052.1]
  MFLOJ_26860 (MgtA) (fragment) [BBX78899.1]
  MFLOJ_04350 [BBX76648.1]
GT20
  MFLOJ_41440 (OtsA) [BBX80357.1]
GT28
  MFLOJ_01680 (MurG) [BBX76381.1]
GT35
  MFLOJ_50250 (GlgP) [BBX81238.1]
  MFLOJ_18640 [BBX78077.1]
GT39
  MFLOJ_46320 [BBX80845.1]
GT51
  MFLOJ_39490 (Pona2) [BBX80162.1]
  MFLOJ_34690 (Pona1) [BBX79682.1]
GT53
  MFLOJ_36580 (EmbA) [BBX79871.1]
  MFLOJ_36570 (EmbB) [BBX79870.1]
  MFLOJ_36660 (EmbC) [BBX79879.1]
GT81
  MFLOJ_48760 [BBX81089.1]
GT83
  MFLOJ_09560 [BBX77169.1]
  MFLOJ_29860 [BBX79199.1]
GT85
  MFLOJ_36670 (AftA) [BBX79880.1]
GT87
  MFLOJ_01410 [BBX76354.1]
  MFLOJ_48220 (PimE) (fragment) [BBX81035.1]
GT89
  MFLOJ_36470 [BBX79860.1]
GT119
  MFLOJ_01670 (FtsW) [BBX76380.1]
  MFLOJ_35160 (RodA) [BBX79729.1]
GTnc
  MFLOJ_20440 [BBX78257.1]
  MFLOJ_35680 [BBX79781.1]
  MFLOJ_13930 [BBX77606.1]
  MFLOJ_35690 [BBX79782.1]
  MFLOJ_46500 [BBX80863.1]
GTnc+GT4
  MFLOJ_46510 [BBX80864.1]
CE1
  MFLOJ_32520 (FbpC) [BBX79465.1]
  MFLOJ_05560 (FbpB) [BBX76769.1]
  MFLOJ_36480 (FbpA) [BBX79861.1]
  MFLOJ_54820 (Mpt51_3) [BBX81695.1]
  MFLOJ_17620 (Mpt51_1) [BBX77975.1]
  MFLOJ_36490 (Mpt51_2) [BBX79862.1]
  MFLOJ_23780 [BBX78591.1]
CE4
  MFLOJ_47370 [BBX80950.1]
CE5
  MFLOJ_24810 [BBX78694.1]
  MFLOJ_58970 [BBX82110.1]
  MFLOJ_04240 [BBX76637.1]
  MFLOJ_24830 (Cut2_2) [BBX78696.1]
  MFLOJ_51920 [BBX81405.1]
  MFLOJ_04200 [BBX76633.1]
  MFLOJ_38630 (Cut5) [BBX80076.1]
  MFLOJ_00140 [BBX76227.1]
  MFLOJ_24820 (Cut4) [BBX78695.1]
CE9
  MFLOJ_22960 (NagA) [BBX78509.1]
CE14
  MFLOJ_48310 (MshB) [BBX81044.1]
  MFLOJ_47240 (McA) [BBX80937.1]
CBM2
  MFLOJ_12040 [BBX77417.1]
CBM48+GH13
  MFLOJ_20600 (Glgx_2) [BBX78273.1]
  MFLOJ_10210 (Glgx_1) [BBX77234.1]
  MFLOJ_10230 (TreZ) (fragment) [BBX77236.1]
  MFLOJ_50230 (GlgB) [BBX81236.1]
CBM50
  MFLOJ_52310 [BBX81444.1]